Protoheme biosynthesis in Paraburkholderia rhizosphaerae

Class: Porphyrin-containing compound metabolism. Proteins placed by automatic annotation (unreviewed entries).

Sub-pathway: protoheme from protoporphyrin-IX
Step 1 of 1: protoporphyrin ferrochelatase (EC 4.98.1.1); coproporphyrin ferrochelatase (EC 4.99.1.9). Genes: hemH (BX592_109190, A0A4R8LUD9)
  heme b + 2 H(+) = protoporphyrin IX + Fe(2+) [RHEA:22584]
  Fe-coproporphyrin III + 2 H(+) = coproporphyrin III + Fe(2+) [RHEA:49572]

Not placed at a step:
Other members. Genes: BX592_11624 (A0A4R8LLZ4)
